Regulon: WALNUT_00019069 targets
Species: Juglans regia
Database: PlantRegMap
Method: promoter scan with the factor's binding motif, no further support

Genes with the motif in their promoter (174):
WALNUT_00011056, WALNUT_00000670, WALNUT_00000397, WALNUT_00022382, WALNUT_00017639, WALNUT_00028190, WALNUT_00009475, WALNUT_00024974, WALNUT_00017011, WALNUT_00012030, WALNUT_00028079, WALNUT_00023530, WALNUT_00009138, WALNUT_00002690, WALNUT_00004385, WALNUT_00009181, WALNUT_00015045, WALNUT_00008447, WALNUT_00013315, WALNUT_00013449, WALNUT_00001235, WALNUT_00004159, WALNUT_00021841, WALNUT_00016912, WALNUT_00013663,
WALNUT_00007243, WALNUT_00023026, WALNUT_00025897, WALNUT_00025287, WALNUT_00026271, WALNUT_00015422, WALNUT_00018969, WALNUT_00019501, WALNUT_00015162, WALNUT_00004703, WALNUT_00011157, WALNUT_00023578, WALNUT_00000445, WALNUT_00024689, WALNUT_00030676, WALNUT_00015158, WALNUT_00006051, WALNUT_00004272, WALNUT_00021747, WALNUT_00016678, WALNUT_00023854, WALNUT_00000672, WALNUT_00019396, WALNUT_00005144, WALNUT_00018949,
WALNUT_00025681, WALNUT_00017120, WALNUT_00005230, WALNUT_00000859, WALNUT_00010857, WALNUT_00014013, WALNUT_00018064, WALNUT_00030124, WALNUT_00024969, WALNUT_00019284, WALNUT_00021170, WALNUT_00002741, WALNUT_00023615, WALNUT_00024667, WALNUT_00008560, WALNUT_00003485, WALNUT_00025571, WALNUT_00030588, WALNUT_00013431, WALNUT_00027920, WALNUT_00005865, WALNUT_00025218, WALNUT_00004721, WALNUT_00008562, WALNUT_00029561,
WALNUT_00000961, WALNUT_00002125, WALNUT_00007577, WALNUT_00014983, WALNUT_00010662, WALNUT_00014954, WALNUT_00011655, WALNUT_00028026, WALNUT_00013273, WALNUT_00010565, WALNUT_00027883, WALNUT_00024115, WALNUT_00017348, WALNUT_00007977, WALNUT_00028918, WALNUT_00003724, WALNUT_00015240, WALNUT_00017244, WALNUT_00005045, WALNUT_00014417, WALNUT_00032036, WALNUT_00020257, WALNUT_00014631, WALNUT_00014202, WALNUT_00031603,
WALNUT_00009007, WALNUT_00011294, WALNUT_00018552, WALNUT_00024277, WALNUT_00020117, WALNUT_00010202, WALNUT_00023860, WALNUT_00000767, WALNUT_00023130, WALNUT_00009478, WALNUT_00020850, WALNUT_00026210, WALNUT_00027201, WALNUT_00016141, WALNUT_00007780, WALNUT_00015557, WALNUT_00001360, WALNUT_00022099, WALNUT_00016395, WALNUT_00015154, WALNUT_00031953, WALNUT_00024000, WALNUT_00015415, WALNUT_00005816, WALNUT_00003741,
WALNUT_00021402, WALNUT_00006553, WALNUT_00003512, WALNUT_00015313, WALNUT_00023181, WALNUT_00014284, WALNUT_00024568, WALNUT_00017612, WALNUT_00007172, WALNUT_00009936, WALNUT_00012813, WALNUT_00001440, WALNUT_00008763, WALNUT_00004923, WALNUT_00002080, WALNUT_00025063, WALNUT_00012883, WALNUT_00001185, WALNUT_00002773, WALNUT_00012503, WALNUT_00025023, WALNUT_00003484, WALNUT_00019274, WALNUT_00014668, WALNUT_00005863,
WALNUT_00024645, WALNUT_00004634, WALNUT_00022729, WALNUT_00019233, WALNUT_00014869, WALNUT_00015068, WALNUT_00019245, WALNUT_00012555, WALNUT_00004372, WALNUT_00022122, WALNUT_00006736, WALNUT_00023116, WALNUT_00013111, WALNUT_00011265, WALNUT_00012066, WALNUT_00006533, WALNUT_00021183, WALNUT_00009589, WALNUT_00001345, WALNUT_00004373, WALNUT_00021106, WALNUT_00023434, WALNUT_00009896, WALNUT_00025443
